A KEGG organism pathway
Organism: Planococcus halotolerans (Prokaryotes > Bacteria > Bacilli > Planococcus)
The steps and any description are KEGG's general ones. This genome's genes are matched to them by orthology.
Only part of this genome's gene assignments is listed here.

Reaction sequence 1 (genes listed for only part of it):
1. GTP => Formamidopyrimidine nucleoside triphosphate. GTP + H2O <=> Formamidopyrimidine nucleoside triphosphate (R00428, EC 3.5.4.16). Catalysed by GTP cyclohydrolase IA: folE (DNR44_011085).
2. Formamidopyrimidine nucleoside triphosphate => 2,5-Diaminopyrimidine nucleoside triphosphate. Formamidopyrimidine nucleoside triphosphate + H2O <=> 2,5-Diaminopyrimidine nucleoside triphosphate + Formate (R05046, EC 3.5.4.16). Catalysed by GTP cyclohydrolase IA: folE.
3. 2,5-Diaminopyrimidine nucleoside triphosphate <=> 2,5-Diamino-6-(5'-triphosphoryl-3',4'-trihydroxy-2'-oxopentyl)-amino-4-oxopyrimidine (R05048, EC 3.5.4.16). Catalysed by GTP cyclohydrolase IA: folE.
4. 2,5-Diamino-6-(5'-triphosphoryl-3',4'-trihydroxy-2'-oxopentyl)-amino-4-oxopyrimidine => 7,8-Dihydroneopterin 3'-triphosphate. 7,8-Dihydroneopterin 3'-triphosphate + H2O <=> 2,5-Diamino-6-(5'-triphosphoryl-3',4'-trihydroxy-2'-oxopentyl)-amino-4-oxopyrimidine (R04639, EC 3.5.4.16). Catalysed by GTP cyclohydrolase IA: folE.
5. 7,8-Dihydroneopterin 3'-triphosphate => Dihydroneopterin phosphate. Reaction R04638.
6. Dihydroneopterin phosphate => 7,8-Dihydroneopterin. Reaction R04621.
Alternative to steps 5-6: 7,8-Dihydroneopterin 3'-triphosphate => 7,8-Dihydroneopterin. 7,8-Dihydroneopterin 3'-triphosphate + 3 H2O <=> 7,8-Dihydroneopterin + 3 Orthophosphate (R04620, EC 3.1.3.1). Catalysed by alkaline phosphatase: DNR44_005155, DNR44_016990.
7. 7,8-Dihydroneopterin => 6-(Hydroxymethyl)-7,8-dihydropterin. 7,8-Dihydroneopterin <=> Glycolaldehyde + 6-(Hydroxymethyl)-7,8-dihydropterin (R03504, EC 4.1.2.25). Catalysed by 7,8-dihydroneopterin aldolase/epimerase/oxygenase: folB (DNR44_003310).
8. 6-(Hydroxymethyl)-7,8-dihydropterin => 6-Hydroxymethyl-7,8-dihydropterin diphosphate. ATP + 6-(Hydroxymethyl)-7,8-dihydropterin <=> AMP + 6-Hydroxymethyl-7,8-dihydropterin diphosphate (R03503, EC 2.7.6.3). Catalysed by 2-amino-4-hydroxy-6-hydroxymethyldihydropteridine diphosphokinase: folK (DNR44_003305).
9. From the product of step 7: 6-(Hydroxymethyl)-7,8-dihydropterin => Dihydropteroate. 6-(Hydroxymethyl)-7,8-dihydropterin + 4-Aminobenzoate <=> Dihydropteroate + H2O (R03066, EC 2.5.1.15). Catalysed by dihydropteroate synthase: folP (DNR44_003315).
10. From the product of step 8: 6-Hydroxymethyl-7,8-dihydropterin diphosphate => Dihydropteroate. 6-Hydroxymethyl-7,8-dihydropterin diphosphate + 4-Aminobenzoate <=> Diphosphate + Dihydropteroate (R03067, EC 2.5.1.15). Catalysed by dihydropteroate synthase: folP.
11. Dihydropteroate => Dihydrofolate. ATP + Dihydropteroate + L-Glutamate <=> ADP + Orthophosphate + Dihydrofolate (R02237, EC 6.3.2.12, 6.3.2.17). Catalysed by dihydrofolate synthase / folylpolyglutamate synthase: DNR44_013585.
12. Dihydrofolate <=> Tetrahydrofolate. Tetrahydrofolate + NAD+ <=> Dihydrofolate + NADH + H+ (R00936, EC 1.5.1.3). Catalysed by dihydrofolate reductase: DNR44_011470. Alternatively: Tetrahydrofolate + NADP+ <=> Dihydrofolate + NADPH + H+ (R00939, EC 1.5.1.3). Catalysed by dihydrofolate reductase: DNR44_011470.

Reaction sequence 2:
1. GTP => Formamidopyrimidine nucleoside triphosphate. Reaction R00428 (folE), as in step 1 of reaction sequence 1.
2. Formamidopyrimidine nucleoside triphosphate => 2,5-Diaminopyrimidine nucleoside triphosphate. Reaction R05046 (folE), as in step 2 of reaction sequence 1.
3. 2,5-Diaminopyrimidine nucleoside triphosphate => 2,5-Diamino-6-(5'-triphosphoryl-3',4'-trihydroxy-2'-oxopentyl)-amino-4-oxopyrimidine. Reaction R05048 (folE), as in step 3 of reaction sequence 1.
4. 2,5-Diamino-6-(5'-triphosphoryl-3',4'-trihydroxy-2'-oxopentyl)-amino-4-oxopyrimidine => 7,8-Dihydroneopterin 3'-triphosphate. Reaction R04639 (folE), as in step 4 of reaction sequence 1.
5. 7,8-Dihydroneopterin 3'-triphosphate => 6-Carboxy-5,6,7,8-tetrahydropterin. 7,8-Dihydroneopterin 3'-triphosphate + H2O <=> 6-Carboxy-5,6,7,8-tetrahydropterin + Acetaldehyde + Triphosphate (R09959, EC 4.1.2.50). Catalysed by 6-pyruvoyltetrahydropterin/6-carboxytetrahydropterin synthase: queD (DNR44_006025).
6. 6-Carboxy-5,6,7,8-tetrahydropterin => 7-Carboxy-7-carbaguanine. 6-Carboxy-5,6,7,8-tetrahydropterin <=> 7-Carboxy-7-carbaguanine + Ammonia (R10002, EC 4.3.99.3). Catalysed by 7-carboxy-7-deazaguanine synthase: queE (DNR44_006030).
7. 7-Carboxy-7-carbaguanine => 7-Cyano-7-carbaguanine. 2 ATP + Ammonia + 7-Carboxy-7-carbaguanine <=> 2 AMP + 2 Diphosphate + 7-Cyano-7-carbaguanine (R09978, EC 6.3.4.20). Catalysed by 7-cyano-7-deazaguanine synthase: queC (DNR44_006020).
8. 7-Cyano-7-carbaguanine => 7-Aminomethyl-7-carbaguanine. 7-Aminomethyl-7-carbaguanine + 2 NADP+ <=> 7-Cyano-7-carbaguanine + 2 NADPH + 2 H+ (R07605, EC 1.7.1.13). Catalysed by 7-cyano-7-deazaguanine reductase: queF (DNR44_002215).

Further reactions:
GTP => 2,5-Diamino-6-(5-phospho-D-ribosylamino)pyrimidin-4(3H)-one. GTP + 4 H2O <=> Formate + 2,5-Diamino-6-(5-phospho-D-ribosylamino)pyrimidin-4(3H)-one + 2 Orthophosphate (R00425, EC 3.5.4.25). Catalysed by GTP cyclohydrolase II: ribA (DNR44_002055); 3,4-dihydroxy 2-butanone 4-phosphate synthase / GTP cyclohydrolase II: ribB (DNR44_006700).
7,8-Dihydroneopterin 3'-triphosphate => 6-Pyruvoyltetrahydropterin. 7,8-Dihydroneopterin 3'-triphosphate <=> 6-Pyruvoyltetrahydropterin + Triphosphate (R04286, EC 4.2.3.12). Catalysed by 6-pyruvoyltetrahydropterin/6-carboxytetrahydropterin synthase: queD.
7,8-Dihydroneopterin => 7,8-Dihydroxanthopterin. 7,8-Dihydroneopterin + Oxygen <=> 7,8-Dihydroxanthopterin + Formate + Glycolaldehyde (R11037, EC 1.13.11.81). Catalysed by 7,8-dihydroneopterin aldolase/epimerase/oxygenase: folB.
7,8-Dihydroneopterin <=> 7,8-Dihydromonapterin (R11073, EC 5.1.99.8). Catalysed by 7,8-dihydroneopterin aldolase/epimerase/oxygenase: folB.
Dihydrofolate <=> Folate. Dihydrofolate + NAD+ <=> Folate + NADH + H+ (R02235, EC 1.5.1.3). Catalysed by dihydrofolate reductase: DNR44_011470.
Folate => Tetrahydrofolate. Tetrahydrofolate + 2 NAD+ <=> Folate + 2 NADH + 2 H+ (R00937, EC 1.5.1.3). Catalysed by dihydrofolate reductase: DNR44_011470.
Tetrahydrofolate <=> THF-L-glutamate. ATP + Tetrahydrofolate + L-Glutamate <=> ADP + Orthophosphate + THF-L-glutamate (R00942, EC 6.3.2.17). Catalysed by dihydrofolate synthase / folylpolyglutamate synthase: DNR44_013585.
Folate => Tetrahydrofolate. Tetrahydrofolate + 2 NADP+ <=> Folate + 2 NADPH + 2 H+ (R00940, EC 1.5.1.3). Catalysed by dihydrofolate reductase: DNR44_011470.
Dihydrofolate <=> Folate. Dihydrofolate + NADP+ <=> Folate + NADPH + H+ (R02236, EC 1.5.1.3). Catalysed by dihydrofolate reductase: DNR44_011470.
7,8-Dihydrobiopterin => Tetrahydrobiopterin. Tetrahydrobiopterin + NADP+ <=> 7,8-Dihydrobiopterin + NADPH + H+ (R11765, EC 1.5.1.3). Catalysed by dihydrofolate reductase: DNR44_011470.
Chorismate => 4-Amino-4-deoxychorismate. Chorismate + L-Glutamine <=> 4-Amino-4-deoxychorismate + L-Glutamate (R01716, EC 2.6.1.85). Catalysed by para-aminobenzoate synthetase component II: DNR44_005365; para-aminobenzoate synthetase / 4-amino-4-deoxychorismate lyase: pabB (DNR44_005370).
4-Amino-4-deoxychorismate => 4-Aminobenzoate. 4-Amino-4-deoxychorismate <=> 4-Aminobenzoate + Pyruvate (R05553, EC 4.1.3.38). Catalysed by para-aminobenzoate synthetase / 4-amino-4-deoxychorismate lyase: pabB.
THF-polyglutamate <=> THF-polyglutamate. ATP + THF-polyglutamate(n) + L-Glutamate <=> ADP + Orthophosphate + THF-polyglutamate(n+1) (R04241, EC 6.3.2.17). Catalysed by dihydrofolate synthase / folylpolyglutamate synthase: DNR44_013585.

This pathway is Folate biosynthesis - Planococcus halotolerans.
KEGG pathway play00790
Class: Metabolism > Metabolism of cofactors and vitamins

Modules complete in this genome:
Tetrahydrofolate biosynthesis, GTP => THF (M00126)
PreQ1 biosynthesis, GTP => 7-Aminomethyl-7-deazaguanine (M00988)
